Glycerophospholipid metabolism in Mycobacterium innocens

Class: Membrane lipid metabolism. Proteins placed by automatic annotation (unreviewed entries).

Member: glycerol-3-phosphate dehydrogenase [NAD(P)(+)] (EC 1.1.1.94); glycerol-3-phosphate dehydrogenase (NAD(+)) (EC 1.1.1.8). Genes: gpsA2 (LAUMK13_00649, A0A498PUV8), gpsA (LAUMK13_01539, A0A498PX12)
  sn-glycerol 3-phosphate + NAD(+) = dihydroxyacetone phosphate + NADH + H(+) [RHEA:11092]
  sn-glycerol 3-phosphate + NADP(+) = dihydroxyacetone phosphate + NADPH + H(+) [RHEA:11096]
